EMBL GEMs Legionella clemsonensis CDC D5610: NAD Metabolism
Organism: Legionella clemsonensis CDC D5610
4 reactions and 2 genes.
The model file names no subsystems; reactions are grouped by the subsystem or pathway that their identifiers have in BiGG, VMH, KEGG or MetaCyc, so a group may be only a fragment of its pathway.

1. Nicotinate-mononucleotide adenylyltransferase (NADS2), EC 6.3.5.1
   ATP + Deamino-NAD+ + L-Glutamine + H2O -> AMP + L-Glutamate + H+ + Nicotinamide adenine dinucleotide + Diphosphate  (cytosol)
   Genes: WP_094091329.1

2. Nicotinamide ribonucleotide phosphohydrolase (NMNHYD), EC 3.1.3.5
   H2O + NMN -> Phosphate + N Ribosylnicotinamide C11H15N2O5  (cytosol)
   Genes: WP_094090027.1

3. Nucleotide phosphatase (NP1), EC 2.4.2.1
   H+ + Nicotinate + Alpha-D-Ribose 1-phosphate -> Phosphate + Nicotinate D-ribonucleoside  (cytosol)

4. Nicotinate D-ribonucleotide synthase (ATP) (NICRNS), EC 2.7.1.173
   ATP + Nicotinate D-ribonucleoside -> ADP + H+ + Nicotinate D-ribonucleotide  (cytosol)
   Genes: WP_094090027.1

Genes: WP_094091329.1, WP_094090027.1